Clusters of the STRING functional association network
Organism: Aeropyrum pernix K1
Each line gives the genes, then the name.

APE_RS00580, cobA, tenA, cysC, APE_RS04125, sat, sirC, hemD, cobT, cobZ, cobY, cobD, cobS, cbiB, APE_RS06835, APE_RS06960, hemL, thi4, APE_2154b, APE_RS07230, hemA, hemC, hemL-2, hemB, thiDN, APE_RS08040, APE_RS08045, APE_RS08050, APE_RS08055, thiW -> Mixed, incl. Porphyrin and chlorophyll metabolism, and Thiamine metabolic process
APE_RS00580, cobA, cysC, sat, sirC, hemD, cobT, cobZ, cobY, cobD, cobS, cbiB, APE_RS06835, APE_RS06960, hemL, hemA, hemC, hemL-2, hemB -> Porphyrin and chlorophyll metabolism, and Sulfate assimilation
cobA, cysC, sat, sirC, hemD, APE_RS06960, hemL, hemA, hemC, hemL-2, hemB -> Tetrapyrrole metabolic process, and Sulfate assimilation
cobA, cysC, sat, sirC, hemD, APE_RS06960 -> Sulfate assimilation, and Siroheme metabolic process
hemL, hemA, hemC, hemL-2, hemB -> Porphyrin biosynthesis
cobT, cobZ, cobY, cobD, cobS, cbiB -> Mixed, incl. Cobalamin biosynthesis, and Phenylalanine metabolism
APE_RS07230, APE_RS08040, APE_RS08045, APE_RS08050, APE_RS08055, thiW -> ABC transporters, and P-loop containing nucleoside triphosphate hydrolase
APE_RS08985, APE_RS00480, APE_RS01095, APE_RS01100, APE_RS02015, APE_RS02020, APE_RS02025, APE_RS02030, APE_RS02435, APE_RS03500, APE_RS03740, APE_RS03745, APE_RS03750, APE_RS04915, APE_RS05660, APE_RS05810, APE_RS05815, APE_RS05820, APE_RS05825, APE_RS06765, APE_RS07675, APE_RS08335, APE_RS08385, APE_RS08555, APE_RS08560, APE_RS08565, nikR, APE_RS08575, APE_RS08700 -> Mixed, incl. Regulation of transcription, DNA-templated, and Transporter complex
APE_RS08985, APE_RS00480, APE_RS02015, APE_RS02020, APE_RS02025, APE_RS02030, APE_RS03740, APE_RS03745, APE_RS03750, APE_RS04915, APE_RS05660, APE_RS05810, APE_RS05815, APE_RS05820, APE_RS05825, APE_RS06765, APE_RS07675, APE_RS08335, APE_RS08555, APE_RS08560, APE_RS08565, nikR, APE_RS08575 -> Mixed, incl. Transporter complex, and E1-E2 ATPase
APE_RS00480, APE_RS02015, APE_RS02020, APE_RS02025, APE_RS02030, APE_RS03740, APE_RS03745, APE_RS03750, APE_RS05660, APE_RS05810, APE_RS05815, APE_RS05820, APE_RS05825, APE_RS06765, APE_RS08335, nikR, APE_RS08575 -> Mixed, incl. ABC transporter, BtuC-like, and Periplasmic binding protein
APE_RS03740, APE_RS03745, APE_RS03750, APE_RS05660, APE_RS08335 -> Periplasmic binding protein, and ABC transporter, BtuC-like
APE_RS00480, APE_RS02015, APE_RS02020, APE_RS02025, APE_RS02030, APE_RS06765 -> Mixed, incl. ABC transporter, BtuC-like, and NikR C terminal nickel binding domain
APE_RS08985, APE_RS04915, APE_RS07675, APE_RS08555, APE_RS08560, APE_RS08565 -> Mixed, incl. Heavy-metal-associated domain, and TRASH domain
APE_RS01095, APE_RS01100, APE_RS02435, APE_RS03500, APE_RS08700 -> Major facilitator superfamily domain, and MarR-type HTH domain
APE_RS04545, APE_RS04550, APE_RS04555, rgy, BAA80338.2, APE_RS04565, APE_RS04575, APE_RS05060, APE_RS05065, APE_RS05070, APE_RS05080 -> Mostly uncharacterized, incl. KaiC domain, and Reverse gyrase
APE_RS04545, APE_RS04550, APE_RS04555, rgy, APE_RS04565 -> Mixed, incl. Reverse gyrase, and Carbon-nitrogen hydrolase
APE_RS00530, APE_RS00535, APE_RS00540, APE_RS00545, APE_RS00550, APE_RS00555, APE_RS00560, lysS, APE_RS00705, APE_RS00710, APE_RS02260, APE_RS02265, APE_0606.1, APE_RS02305, APE_RS02310, APE_RS02405, APE_RS08775, APE_RS02735, APE_RS02740, APE_RS03985, APE_RS03990, APE_RS05480, APE_RS06100, APE_RS06530 -> Mixed, incl. FAD/NAD(P)-binding domain superfamily, and Glycerophospholipid metabolism
APE_RS02260, APE_RS02265, APE_0606.1, APE_RS08775, APE_RS02735, APE_RS02740, APE_RS03985, APE_RS03990, APE_RS05480, APE_RS06100, APE_RS06530 -> Mixed, incl. FAD/NAD(P)-binding domain superfamily, and KaiC domain
APE_RS08775, APE_RS02735, APE_RS02740, APE_RS05480, APE_RS06100, APE_RS06530 -> FAD/NAD(P)-binding domain superfamily, and KaiC domain
APE_RS00530, APE_RS00535, APE_RS00540, APE_RS00545, APE_RS00550, APE_RS00555, APE_RS00560, lysS, APE_RS02305, APE_RS02310, APE_RS02405 -> Mixed, incl. Glycerophospholipid metabolism, and Tetrahydrofolate interconversion
APE_RS00530, APE_RS00535, APE_RS00540, APE_RS00545, APE_RS00550, APE_RS00555 -> Mixed, incl. Tetrahydrofolate interconversion, and 5-formyltetrahydrofolate cyclo-ligase-like domain superfamily
APE_RS00210, APE_0071.1, mogA, moeA, mobB, rpl38e, mobA, aor, APE_RS00985, modB, modA, moeA-2, moaA, APE_RS02255, cutA, APE_RS02575, APE_RS02580, trkH, APE_RS02980, APE_RS03460, nucS, narG, narH, APE_RS04430, APE_RS04435, narJ, moaC, APE_RS05385, APE_RS06315, APE_RS06325, APE_RS07165, APE_RS07170, tatA, tatC, APE_RS07220, APE_RS07435, cutB, APE_RS07450, APE_RS07455, APE_RS07460, APE_RS07465, APE_RS07470, napA, APE_RS08205, APE_RS08210, trkA, APE_RS08225, APE_RS08670, dsrO, nrfD, APE_RS08690, APE_RS08695 -> Mixed, incl. Prosthetic group metabolic process, and Nitrate reductase activity
APE_RS00210, APE_0071.1, mogA, moeA, mobB, mobA, aor, APE_RS00985, modB, modA, moeA-2, moaA, APE_RS02255, cutA, APE_RS02575, APE_RS02580, narG, narH, APE_RS04430, APE_RS04435, narJ, moaC, APE_RS05385, APE_RS07435, cutB, APE_RS07450, APE_RS07455, APE_RS07460, APE_RS07465, APE_RS07470, APE_RS08670, dsrO, nrfD, APE_RS08690, APE_RS08695 -> Mixed, incl. Prosthetic group metabolic process, and Nitrate reductase activity
APE_RS00210, APE_0071.1, mogA, moeA, mobB, mobA, APE_RS00985, modB, modA, moeA-2, moaA, APE_RS02255, narG, narH, APE_RS04430, APE_RS04435, narJ, moaC, APE_RS05385, APE_RS08670, dsrO, nrfD, APE_RS08690, APE_RS08695 -> Mixed, incl. Prosthetic group metabolic process, and Nitrate reductase activity
mogA, moeA, mobB, mobA, APE_RS00985, modB, modA, moeA-2, moaA, APE_RS02255, narG, narH, APE_RS04430, APE_RS04435, narJ, moaC, APE_RS05385 -> Prosthetic group metabolic process, and Nitrate reductase activity
mogA, moeA, mobB, mobA, APE_RS00985, modB, modA, moeA-2, moaA, APE_RS02255, moaC, APE_RS05385 -> Prosthetic group metabolic process, and Bacterial extracellular solute-binding protein
mogA, moeA-2, moaA, APE_RS02255, moaC, APE_RS05385 -> Mo-molybdopterin cofactor metabolic process
narG, narH, APE_RS04430, APE_RS04435, narJ -> Nitrate reductase activity
APE_RS08670, dsrO, nrfD, APE_RS08690, APE_RS08695 -> Mixed, incl. TorD-like superfamily, and 4Fe-4S dicluster domain
aor, cutA, APE_RS02575, APE_RS02580, APE_RS07435, cutB, APE_RS07450, APE_RS07455, APE_RS07460, APE_RS07465, APE_RS07470 -> Mixed, incl. Aldehyde oxidase/xanthine dehydrogenase, and 2Fe-2S ferredoxin-like superfamily
APE_RS07435, cutA, cutB, APE_RS07450, APE_RS07455 -> Mixed, incl. 2Fe-2S ferredoxin-like superfamily, and Aldehyde oxidase/xanthine dehydrogenase
trkH, APE_RS02980, APE_RS03460, nucS, APE_RS06315, APE_RS06325, APE_RS07165, APE_RS07170, tatA, tatC, APE_RS07220, napA, APE_RS08205, APE_RS08210, trkA, APE_RS08225 -> Mixed, incl. TAT protein transport complex, and Potassium ion transport
trkH, APE_RS02980, APE_RS03460, nucS, napA, trkA -> Potassium ion transport, and Peptidase M48
rpl23p, rpl44e, rpl34e, fusA, rpl15e -> Ribosomal protein L23/L15e core domain superfamily, and EF-G domain III/V-like
APE_RS06315, APE_RS07165, APE_RS07170, tatA, tatC, APE_RS07220 -> TAT protein transport complex, and Serine-type endopeptidase activity
mqnD, APE_RS00895, APE_RS00900, APE_RS00905, nudF, APE_RS05050, APE_RS05265, APE_RS05270, APE_RS05275, APE_RS05280, APE_RS05285, ubiA, ubiD, ubiX, APE_RS05560, APE_RS05565, APE_RS05570, APE_RS05575, APE_RS06975, APE_RS06980, nudF-2, APE_RS06990, APE_RS07010, APE_RS07005, APE_RS07015, APE_RS07020 -> Mixed, incl. Ubiquinone and other terpenoid-quinone biosynthesis, and Elp3/MiaA/NifB-like, radical SAM core domain
mqnD, APE_RS00895, APE_RS00900, APE_RS00905, nudF, APE_RS05050, ubiA, ubiD, ubiX, APE_RS05560, APE_RS05565, APE_RS05570, APE_RS05575, APE_RS06975, APE_RS06980, nudF-2, APE_RS06990, APE_RS07010, APE_RS07005, APE_RS07015, APE_RS07020 -> Mixed, incl. Ubiquinone and other terpenoid-quinone biosynthesis, and NUDIX hydrolase
mqnD, APE_RS00895, APE_RS00900, APE_RS00905, APE_RS05050, ubiA, ubiD, ubiX, APE_RS05560, APE_RS05565, APE_RS05570, APE_RS05575 -> Mixed, incl. Ubiquinone and other terpenoid-quinone biosynthesis, and Iron-sulfur cluster-binding domain
mqnD, APE_RS00895, APE_RS00900, APE_RS00905, ubiA, ubiD, ubiX -> Ubiquinone and other terpenoid-quinone biosynthesis, and FO synthase, subunit 2
APE_RS05050, APE_RS05560, APE_RS05565, APE_RS05570, APE_RS05575 -> Iron-sulfur cluster-binding domain, and Macro domain-like
